A KEGG organism pathway
Organism: Pectinophora gossypiella (pink bollworm) (Eukaryotes > Animals > Insects > Lepidoptera)
Projected from a reference pathway through KEGG orthologs, so not all of it need apply to this organism.

Reaction sequence 1 (genes listed for only part of it):
(1) Ammonia => L-Glutamine. ATP + L-Glutamate + Ammonia <=> ADP + Orthophosphate + L-Glutamine (R00253, EC 6.3.1.2). Catalysed by glutamine synthetase: 126366876, 126367666, 126367667, Gs2 (126379808).
(2) L-Glutamine => Carbamoyl phosphate. 2 ATP + L-Glutamine + HCO3- + H2O <=> 2 ADP + Orthophosphate + L-Glutamate + Carbamoyl phosphate (R00575, EC 6.3.5.5). Catalysed by carbamoyl-phosphate synthase / aspartate carbamoyltransferase / dihydroorotase: rudimentary (126367590), 126376456.
(3) Carbamoyl phosphate => L-Citrulline. Reaction R01398. No gene is listed for this step.
(4) L-Citrulline => N-(L-Arginino)succinate. ATP + L-Citrulline + L-Aspartate <=> AMP + Diphosphate + N-(L-Arginino)succinate (R01954, EC 6.3.4.5). Catalysed by argininosuccinate synthase: Ass (126380494).
(5) N-(L-Arginino)succinate => L-Arginine. N-(L-Arginino)succinate <=> Fumarate + L-Arginine (R01086, EC 4.3.2.1). Catalysed by argininosuccinate lyase: Argl (126367698).
(6) L-Arginine => CO2 + Ammonia. Reaction R13308. No gene is listed for this step.

Further reactions:
- N-Acetylornithine => L-Ornithine. N-Acetylornithine + H2O <=> Acetate + L-Ornithine (R00669, EC 3.5.1.14). Catalysed by aminoacylase: 126367057, 126368043, 126368044, 126368045, 126368051, 126368308, 126368311, 126371283.
- L-Arginine => L-Ornithine + Urea. L-Arginine + H2O <=> L-Ornithine + Urea (R00551, EC 3.5.3.1). Catalysed by arginase: arg (126382020).
- L-Glutamate <=> Ammonia. L-Glutamate + NAD+ + H2O <=> 2-Oxoglutarate + Ammonia + NADH + H+ (R00243, EC 1.4.1.3). Catalysed by glutamate dehydrogenase (NAD(P)+): Gdh (126370063), 126370281, 126370363.
- L-Glutamate <=> Ammonia. L-Glutamate + NADP+ + H2O <=> 2-Oxoglutarate + Ammonia + NADPH + H+ (R00248, EC 1.4.1.3). Catalysed by glutamate dehydrogenase (NAD(P)+): Gdh, 126370281, 126370363.
- L-Arginine <=> L-Citrulline. 2 L-Arginine + 4 Oxygen + 3 NADPH + 3 H+ <=> 2 Nitric oxide + 2 L-Citrulline + 3 NADP+ + 4 H2O (R00557, EC 1.14.13.39). Catalysed by nitric-oxide synthase, brain: Nos (126367455), 126367457.
- L-Glutamine => Ammonia. L-Glutamine + H2O <=> L-Glutamate + Ammonia (R00256, EC 3.5.1.2, 6.3.5.5). Catalysed by glutaminase: GLS (126376655); carbamoyl-phosphate synthase / aspartate carbamoyltransferase / dihydroorotase: rudimentary, 126376456.
- 2-Oxoglutarate => L-Glutamate. L-Alanine + 2-Oxoglutarate <=> Pyruvate + L-Glutamate (R00258, EC 2.6.1.2). Catalysed by alanine transaminase: 126372480, 126372493, 126380797.
- 2-Oxoglutarate => L-Glutamate. L-Aspartate + 2-Oxoglutarate <=> Oxaloacetate + L-Glutamate (R00355, EC 2.6.1.1). Catalysed by aspartate aminotransferase, cytoplasmic: Got1 (126382122); aspartate aminotransferase, mitochondrial: Got2 (126381914).

The pathway described above: Arginine biosynthesis - Pectinophora gossypiella (pink bollworm)
KEGG pathway pgw00220
Class: Metabolism > Amino acid metabolism
